Pathway: Alanine, aspartate and glutamate metabolism - Romboutsia sp. CE17
KEGG pathway roc00250
Organism: Romboutsia sp. CE17 (Prokaryotes > Bacteria > Clostridia > Romboutsia)
Projected from a reference pathway through KEGG orthologs, so not all of it need apply to this organism.
Class: Metabolism > Amino acid metabolism

Reactions:
  L-Glutamate <=> Ammonia + 2-Oxoglutarate. L-Glutamate + NAD+ + H2O <=> 2-Oxoglutarate + Ammonia + NADH + H+ (R00243, EC 1.4.1.2). Catalysed by glutamate dehydrogenase: HF520_12370.
  L-Glutamate <=> Ammonia + 2-Oxoglutarate. L-Glutamate + NADP+ + H2O <=> 2-Oxoglutarate + Ammonia + NADPH + H+ (R00248, EC 1.4.1.13, 1.4.1.4). Catalysed by glutamate dehydrogenase (NADP+): gdhA (HF520_14895); glutamate synthase (NADPH) small chain: HF520_03575.
  L-Glutamine + 2-Oxoglutarate => L-Glutamate. 2 L-Glutamate + NADP+ <=> L-Glutamine + 2-Oxoglutarate + NADPH + H+ (R00114, EC 1.4.1.13). Catalysed by glutamate synthase (NADPH) small chain: HF520_03575.
  L-Glutamate => L-Glutamine. ATP + L-Glutamate + Ammonia <=> ADP + Orthophosphate + L-Glutamine (R00253, EC 6.3.1.2). Catalysed by glutamine synthetase: HF520_08570.
  L-Glutamine => Ammonia + L-Glutamate. L-Glutamine + H2O <=> L-Glutamate + Ammonia (R00256, EC 3.5.1.2, 6.3.5.5). Catalysed by glutaminase: glsA (HF520_11520); carbamoyl-phosphate synthase large subunit: carB (HF520_12835); carbamoyl-phosphate synthase small subunit: carA (HF520_12840).
  L-Glutamine => Carbamoyl phosphate. 2 ATP + L-Glutamine + HCO3- + H2O <=> 2 ADP + Orthophosphate + L-Glutamate + Carbamoyl phosphate (R00575, EC 6.3.5.5). Catalysed by carbamoyl-phosphate synthase large subunit: carB; carbamoyl-phosphate synthase small subunit: carA.
  L-Glutamine => D-Glucosamine 6-phosphate. L-Glutamine + D-Fructose 6-phosphate <=> L-Glutamate + D-Glucosamine 6-phosphate (R00768, EC 2.6.1.16). Catalysed by glutamine---fructose-6-phosphate transaminase (isomerizing): glmS (HF520_12495).
  L-Glutamine => 5-Phosphoribosylamine. 5-Phosphoribosylamine + Diphosphate + L-Glutamate <=> L-Glutamine + 5-Phospho-alpha-D-ribose 1-diphosphate + H2O (R01072, EC 2.4.2.14). Catalysed by amidophosphoribosyltransferase: purF (HF520_12200).
  L-Aspartate <=> Oxaloacetate. L-Aspartate + 2-Oxoglutarate <=> Oxaloacetate + L-Glutamate (R00355, EC 2.6.1.1). Catalysed by aspartate aminotransferase: HF520_08595, HF520_13955; aspartate aminotransferase: HF520_06835.
  L-Aspartate => L-Alanine. L-Aspartate <=> L-Alanine + CO2 (R00397, EC 4.1.1.12). Catalysed by aspartate 4-decarboxylase: aspD (HF520_07485).
  L-Aspartate => L-Asparagine. ATP + L-Aspartate + Ammonia <=> AMP + Diphosphate + L-Asparagine (R00483, EC 6.3.1.1). Catalysed by aspartate--ammonia ligase: HF520_04795.
  L-Asparagine => L-Aspartate. L-Asparagine + H2O <=> L-Aspartate + Ammonia (R00485, EC 3.5.1.1). Catalysed by L-asparaginase: HF520_11190.
  L-Aspartate <=> D-Aspartate (R00491, EC 5.1.1.13). Catalysed by aspartate racemase: HF520_10155.
  L-Aspartate <=> L-Asparagine. ATP + L-Aspartate + L-Glutamine + H2O <=> AMP + Diphosphate + L-Asparagine + L-Glutamate (R00578, EC 6.3.5.4). Catalysed by asparagine synthase (glutamine-hydrolysing): asnB (HF520_09830).
  L-Aspartate => N6-(1,2-Dicarboxyethyl)-AMP. GTP + IMP + L-Aspartate <=> GDP + Orthophosphate + N6-(1,2-Dicarboxyethyl)-AMP (R01135, EC 6.3.4.4). Catalysed by adenylosuccinate synthase: HF520_13080.
  N6-(1,2-Dicarboxyethyl)-AMP => Fumarate. N6-(1,2-Dicarboxyethyl)-AMP <=> Fumarate + AMP (R01083, EC 4.3.2.2). Catalysed by adenylosuccinate lyase: HF520_08630.
  L-Aspartate => N-Carbamoyl-L-aspartate. Carbamoyl phosphate + L-Aspartate <=> Orthophosphate + N-Carbamoyl-L-aspartate (R01397, EC 2.1.3.2). Catalysed by aspartate carbamoyltransferase catalytic subunit: pyrB (HF520_12360).
